Organism: Homo sapiens
Evidence: text mining, prediction, high-throughput screens or automatic expansion of pathway diagrams; not curated as such by hand

Text-mined or predicted regulation:
EGF (Pro-epidermal growth factor) acts on [this gene product] [REACH; PMID 27867011]
EGFR (Epidermal growth factor receptor) acts on [this gene product] [Sparser; PMID 33808495]
PDX1 (Pancreas/duodenum homeobox protein 1) induces transcription of [this gene product] [ExTRI; PMID 19855005]
SP1 (Transcription factor Sp1) induces transcription of [this gene product] [ExTRI; PMID 18800626]
ZNF362 (Zinc finger protein 362) induces transcription of [this gene product] [ExTRI; PMID 21994792]
Transcription factors without a cited paper, each regulates transcription of [this gene product]: E2F4, FOS, HNF4A [PAZAR, DoRothEA confidence D]; ESR2 [ReMap, DoRothEA confidence D]
Phosphorylation at Tyr407 by EGF [REACH; PMID 27867011]; EGFR [Sparser; PMID 33808495]

Target: ACAT1
Identifier: P24752
Protein name: Acetyl-CoA acetyltransferase, mitochondrial